Phosphatidylinositol signaling pathway in Sphenodon punctatus

Class: Signal transduction. Proteins placed by automatic annotation (unreviewed entries).

Member. Genes: ENSSPUG00000007792.1 (A0A8D0GPT0)
  1D-myo-inositol 3,4-bisphosphate + H2O = 1D-myo-inositol 3-phosphate + phosphate [RHEA:43388]
Member. Genes: ENSSPUG00000007352.1 (A0A8D0GSP7)
  1D-myo-inositol 3,4-bisphosphate + H2O = 1D-myo-inositol 3-phosphate + phosphate [RHEA:43388]
  1D-myo-inositol 1,3,4-trisphosphate + H2O = 1D-myo-inositol 1,3-bisphosphate + phosphate [RHEA:43392]
